# Nucleotide metabolism > purines > extracellular ATP > apyrase (APY)

Organism: Spirodela polyrhiza
Source: MapMan bin assignment (MapMan store resource 545)

Genes assigned to this bin (1):
- spipo0g0087300

Identifier: 6.1.6.2
Parent bin: Nucleotide metabolism > purines > extracellular ATP
